Clusters of the STRING functional association network
Organism: Oryza sativa Japonica Group

Mixed, incl. Regulation of telomerase activity, and NUC173 domain: A0A0P0VQJ2, A0A0P0W4V1, A0A0P0WI69, A0A0P0Y148, Q5VRN1_ORYSJ, Q6ZFE5_ORYSJ
Mixed, incl. Small-subunit processome assembly, and Glycine rich nucleic binding domain: A0A0P0VBB7, A0A0P0VFD5, A0A0P0WHV8, A0A0P0XCN7, Q0D802_ORYSJ, Q0DJF0_ORYSJ, Q10SE5_ORYSJ, Q651M7_ORYSJ, Q688Q6_ORYSJ, OJ1613_G04.4-1, Q7XHX9_ORYSJ, Q8H2U2_ORYSJ, Q9FWV1_ORYSJ
Mixed, incl. Small-subunit processome assembly, and MIF4G domain: A0A0P0WHV8, Q0DJF0_ORYSJ, Q651M7_ORYSJ, Q688Q6_ORYSJ, OJ1613_G04.4-1, Q7XHX9_ORYSJ, Q8H2U2_ORYSJ
Mixed, incl. Nucleolus organization, and Alpha/beta knot methyltransferases: Q0DZX1_ORYSJ, Q0JEM0_ORYSJ, Q2QP93_ORYSJ, Q7XVZ4_ORYSJ, Q7Y1H6_ORYSJ
mRNA pseudouridine synthesis, and Box H/ACA snoRNA binding: A0A0N7KG11, A0A0P0WDZ0, A0A0P0WZP0, A0A0P0X165, A0A0P0X1B1, A0A0P0X1I8, A0A0P0Y401, B9F144_ORYSJ, B9F4Z0_ORYSJ, Q10KT9_ORYSJ, Q10LR0_ORYSJ, Q2QM87_ORYSJ, Q2QWH9_ORYSJ, Q2R242_ORYSJ, Q5VPH3_ORYSJ, Q5Z7N8_ORYSJ, Q60EI5_ORYSJ, Q65X24_ORYSJ, Q65X25_ORYSJ, Q6ESS0_ORYSJ, Q6K8M0_ORYSJ, S1FA2, Q8H5T5_ORYSJ, Q9FP19_ORYSJ
Box H/ACA RNP complex, and Pseudouridine synthase PUS1/ PUS2-like: A0A0N7KG11, A0A0P0WDZ0, A0A0P0X165, A0A0P0Y401, B9F144_ORYSJ, B9F4Z0_ORYSJ, Q10KT9_ORYSJ, Q10LR0_ORYSJ, Q2QM87_ORYSJ, Q2R242_ORYSJ, Q60EI5_ORYSJ, Q65X24_ORYSJ, Q6ESS0_ORYSJ, Q6K8M0_ORYSJ, Q8H5T5_ORYSJ, Q9FP19_ORYSJ
Box H/ACA RNP complex: A0A0N7KG11, A0A0P0WDZ0, A0A0P0Y401, B9F144_ORYSJ, B9F4Z0_ORYSJ, Q10KT9_ORYSJ, Q2R242_ORYSJ, Q60EI5_ORYSJ, Q8H5T5_ORYSJ, Q9FP19_ORYSJ
Box H/ACA snoRNA binding: A0A0N7KG11, A0A0P0WDZ0, B9F144_ORYSJ, Q2R242_ORYSJ, Q9FP19_ORYSJ
Mixed, incl. Ethylene-responsive protein kinase Le-CTR1, and Detection of hormone stimulus: A0A0N7KRG4, A0A0P0Y5S0, Q0DKE5_ORYSJ, Q0DNN7_ORYSJ, Q0ITR7_ORYSJ
tRNA methyltransferase activity, and DUS-like, FMN-binding domain: A0A0P0V3M2, A0A0P0V8Q8, A0A0P0VYX7, A0A0P0W5V0, A0A0P0XCQ3, B7EFT9_ORYSJ, B9F4A8_ORYSJ, Q0DXY9_ORYSJ, Q10ST1_ORYSJ, Q339G6_ORYSJ, Q5Z8V5_ORYSJ, OsJ_20740, Q6F3B7_ORYSJ, Q6K4D4_ORYSJ, Q7XQC2_ORYSJ, OsJ_012997, Q7XTH1_ORYSJ, Q7XUN7_ORYSJ, Q94GP6_ORYSJ, Q9FEB7_ORYSJ
Mixed, incl. tRNA methyltransferase complex, and (Uracil-5)-methyltransferase family: A0A0P0V3M2, A0A0P0V8Q8, A0A0P0VYX7, A0A0P0W5V0, B9F4A8_ORYSJ, Q0DXY9_ORYSJ, Q339G6_ORYSJ, OsJ_20740, Q6K4D4_ORYSJ, Q7XQC2_ORYSJ, OsJ_012997, Q7XTH1_ORYSJ, Q7XUN7_ORYSJ, Q94GP6_ORYSJ, Q9FEB7_ORYSJ
tRNA methyltransferase complex, and tRNA N1-guanine methylation: A0A0P0V3M2, A0A0P0W5V0, Q0DXY9_ORYSJ, Q339G6_ORYSJ, OsJ_20740, Q6K4D4_ORYSJ, Q7XQC2_ORYSJ, OsJ_012997, Q7XTH1_ORYSJ, Q94GP6_ORYSJ
tRNA methyltransferase complex: A0A0P0V3M2, OsJ_20740, Q7XQC2_ORYSJ, Q7XTH1_ORYSJ, Q94GP6_ORYSJ
CobW/HypB/UreG, nucleotide-binding domain, and Protein initiator methionine removal: A0A0P0X8R2, Q0JA93_ORYSJ, Q69IK7_ORYSJ, Q6Z3V9_ORYSJ, Q6Z4B5_ORYSJ, Q7XAM3_ORYSJ, Q7XPT4_ORYSJ
tRNA aminoacylation for protein translation: A0A0P0UX97, A0A0P0UYI0, A0A0P0VFN6, A0A0P0VP63, A0A0P0VSC8, A0A0P0VX51, A0A0P0WGE6, A0A0P0WPC1, A0A0P0WPI8, A0A0P0X554, A0A0P0XCU4, A0A0P0XEB2, A0A0P0XMC8, A0A0P0XWD3, Q0D8E4_ORYSJ, Q0D8F6_ORYSJ, Q0J0N6_ORYSJ, Q0JDK3_ORYSJ, Q0JEB0_ORYSJ, Q10Q53_ORYSJ, Q10QF5_ORYSJ, Q2QP62_ORYSJ, Q2QPD4_ORYSJ, Q2QS11_ORYSJ, Q2R1C0_ORYSJ, Q2R1C1_ORYSJ, Q338I8_ORYSJ, Q338J4_ORYSJ, Q5JKQ3_ORYSJ, Q5JKV2_ORYSJ, Q5N7L5_ORYSJ, PDF1B, Q5VRH2_ORYSJ, Q5VRX8_ORYSJ, Q60EV0_ORYSJ, Q65WY6_ORYSJ, Q67WM2_ORYSJ, Q6AT40_ORYSJ, SYK_ORYSJ, Q6H4P7_ORYSJ, Q6K1T2_ORYSJ, Q6YUS0_ORYSJ, Q6ZD35_ORYSJ, Q6ZGC2_ORYSJ, Q75IR7_ORYSJ, Q84PX0_ORYSJ, Q851K9_ORYSJ, Q8RUP8_ORYSJ, Q8S5M6_ORYSJ, Q943W5_ORYSJ, Q9LIZ8_ORYSJ, P0561B08.33
tRNA aminoacylation for protein translation: A0A0P0UX97, A0A0P0UYI0, A0A0P0VFN6, A0A0P0VP63, A0A0P0VSC8, A0A0P0VX51, A0A0P0WGE6, A0A0P0WPC1, A0A0P0WPI8, A0A0P0XCU4, A0A0P0XEB2, A0A0P0XMC8, A0A0P0XWD3, Q0D8E4_ORYSJ, Q0D8F6_ORYSJ, Q0J0N6_ORYSJ, Q0JDK3_ORYSJ, Q0JEB0_ORYSJ, Q10QF5_ORYSJ, Q2QP62_ORYSJ, Q2QPD4_ORYSJ, Q2QS11_ORYSJ, Q2R1C0_ORYSJ, Q2R1C1_ORYSJ, Q338I8_ORYSJ, Q338J4_ORYSJ, Q5JKV2_ORYSJ, Q5VRH2_ORYSJ, Q5VRX8_ORYSJ, Q60EV0_ORYSJ, Q65WY6_ORYSJ, Q67WM2_ORYSJ, Q6AT40_ORYSJ, SYK_ORYSJ, Q6H4P7_ORYSJ, Q6K1T2_ORYSJ, Q6YUS0_ORYSJ, Q6ZD35_ORYSJ, Q6ZGC2_ORYSJ, Q75IR7_ORYSJ, Q84PX0_ORYSJ, Q851K9_ORYSJ, Q8RUP8_ORYSJ, Q8S5M6_ORYSJ, Q943W5_ORYSJ, Q9LIZ8_ORYSJ, P0561B08.33
Cytosolic tRNA aminoacylation, and Anticodon-binding domain of tRNA ligase: A0A0P0UX97, A0A0P0UYI0, A0A0P0VFN6, A0A0P0VP63, A0A0P0VX51, A0A0P0WPC1, A0A0P0WPI8, A0A0P0XMC8, A0A0P0XWD3, Q0D8E4_ORYSJ, Q0D8F6_ORYSJ, Q0J0N6_ORYSJ, Q0JDK3_ORYSJ, Q0JEB0_ORYSJ, Q2QPD4_ORYSJ, Q2QS11_ORYSJ, Q2R1C0_ORYSJ, Q338I8_ORYSJ, Q338J4_ORYSJ, Q5VRH2_ORYSJ, Q5VRX8_ORYSJ, Q60EV0_ORYSJ, Q65WY6_ORYSJ, Q67WM2_ORYSJ, Q6AT40_ORYSJ, SYK_ORYSJ, Q6H4P7_ORYSJ, Q6K1T2_ORYSJ, Q6YUS0_ORYSJ, Q6ZD35_ORYSJ, Q6ZGC2_ORYSJ, Q75IR7_ORYSJ, Q84PX0_ORYSJ, Q851K9_ORYSJ, Q8RUP8_ORYSJ, Q8S5M6_ORYSJ, Q943W5_ORYSJ, Q9LIZ8_ORYSJ, P0561B08.33
Selenoamino acid metabolism, and tRNA synthetases class I (M): A0A0P0UX97, A0A0P0UYI0, A0A0P0VFN6, A0A0P0VX51, A0A0P0WPC1, A0A0P0WPI8, A0A0P0XMC8, A0A0P0XWD3, Q0D8E4_ORYSJ, Q0D8F6_ORYSJ, Q0J0N6_ORYSJ, Q0JDK3_ORYSJ, Q0JEB0_ORYSJ, Q2QS11_ORYSJ, Q338J4_ORYSJ, Q5VRH2_ORYSJ, Q5VRX8_ORYSJ, Q60EV0_ORYSJ, Q65WY6_ORYSJ, Q67WM2_ORYSJ, SYK_ORYSJ, Q6H4P7_ORYSJ, Q6K1T2_ORYSJ, Q6YUS0_ORYSJ, Q6ZD35_ORYSJ, Q6ZGC2_ORYSJ, Q75IR7_ORYSJ, Q851K9_ORYSJ, Q8RUP8_ORYSJ, Q8S5M6_ORYSJ, Q9LIZ8_ORYSJ, P0561B08.33
Selenoamino acid metabolism, and tRNA-binding domain: A0A0P0UX97, A0A0P0UYI0, A0A0P0VFN6, A0A0P0WPI8, A0A0P0XMC8, Q0D8E4_ORYSJ, Q0J0N6_ORYSJ, Q0JEB0_ORYSJ, Q2QS11_ORYSJ, Q338J4_ORYSJ, Q5VRX8_ORYSJ, Q60EV0_ORYSJ, Q65WY6_ORYSJ, Q67WM2_ORYSJ, SYK_ORYSJ, Q6H4P7_ORYSJ, Q6K1T2_ORYSJ, Q6YUS0_ORYSJ, Q6ZGC2_ORYSJ, Q75IR7_ORYSJ, Q8RUP8_ORYSJ, Q8S5M6_ORYSJ, Q9LIZ8_ORYSJ, P0561B08.33
Selenoamino acid metabolism, and tRNA-binding domain: A0A0P0UX97, A0A0P0UYI0, A0A0P0VFN6, A0A0P0WPI8, A0A0P0XMC8, Q0J0N6_ORYSJ, Q0JEB0_ORYSJ, Q2QS11_ORYSJ, Q338J4_ORYSJ, Q5VRX8_ORYSJ, Q65WY6_ORYSJ, Q67WM2_ORYSJ, SYK_ORYSJ, Q6H4P7_ORYSJ, Q6K1T2_ORYSJ, Q8RUP8_ORYSJ, Q8S5M6_ORYSJ, Q9LIZ8_ORYSJ, P0561B08.33
Selenoamino acid metabolism: A0A0P0XMC8, Q0J0N6_ORYSJ, Q338J4_ORYSJ, Q5VRX8_ORYSJ, Q65WY6_ORYSJ, Q67WM2_ORYSJ, SYK_ORYSJ, Q6K1T2_ORYSJ, Q9LIZ8_ORYSJ, P0561B08.33
Methionine-tRNA ligase, type 1, and Isoleucine-tRNA ligase: Q0J0N6_ORYSJ, Q338J4_ORYSJ, Q67WM2_ORYSJ, Q9LIZ8_ORYSJ, P0561B08.33
Selenoamino acid metabolism: A0A0P0UYI0, A0A0P0VFN6, Q2QS11_ORYSJ, Q6H4P7_ORYSJ, Q8S5M6_ORYSJ
Mixed, incl. prolyl-tRNA aminoacylation, and arginyl-tRNA aminoacylation: Q0D8E4_ORYSJ, Q60EV0_ORYSJ, Q6YUS0_ORYSJ, Q6ZGC2_ORYSJ, Q75IR7_ORYSJ
phenylalanyl-tRNA aminoacylation, and Tyrosine-tRNA ligase: A0A0P0VP63, Q2QPD4_ORYSJ, Q2R1C0_ORYSJ, Q338I8_ORYSJ, Q6AT40_ORYSJ, Q84PX0_ORYSJ, Q943W5_ORYSJ
Aminoacyl-tRNA synthetase, class II (D/K/N), and glutamyl-tRNA(Gln) amidotransferase complex: A0A0P0W7P5, A0A0P0X6F8, Q0JQL0_ORYSJ, Q2QSX5_ORYSJ, GATB, Q2RA14_ORYSJ, Q6Z697_ORYSJ, Q6ZHC3_ORYSJ, GATA, Q93WM3_ORYSJ
aspartyl-tRNA aminoacylation, and glutamyl-tRNA(Gln) amidotransferase complex: A0A0P0W7P5, Q0JQL0_ORYSJ, GATB, Q6Z697_ORYSJ, Q6ZHC3_ORYSJ
Mixed, incl. CTP synthase activity, and Sigma factor activity: A0A0N7KJ06, A0A0P0V5B4, A0A0P0WLR2, A0A0P0WQH1, A0A0P0WQI7, A0A0P0WQQ3, A0A0P0WQU9, A0A0P0WR27, OJ1121_A05.3, B1103G11.7, B9FI73_ORYSJ, B9FI76_ORYSJ, Q53KH7_ORYSJ, Q5JJV9_ORYSJ, Q5JMX4_ORYSJ, Q5QN89_ORYSJ, OsJ_20104, Q6KA61_ORYSJ, Q6Z5B5_ORYSJ, Q7X8U6_ORYSJ, SIG6, Q84NY6_ORYSJ, OsSig2B, Q8L453_ORYSJ, Q8L532_ORYSJ
CTP synthase activity, and Sigma factor activity: A0A0P0V5B4, A0A0P0WQH1, A0A0P0WQI7, A0A0P0WQQ3, A0A0P0WQU9, A0A0P0WR27, B1103G11.7, B9FI73_ORYSJ, B9FI76_ORYSJ, Q53KH7_ORYSJ, Q5JMX4_ORYSJ, Q5QN89_ORYSJ, OsJ_20104, Q6KA61_ORYSJ, SIG6, OsSig2B
Sigma-70, region 4, and CTP synthase activity: A0A0P0WQU9, A0A0P0WR27, B9FI73_ORYSJ, B9FI76_ORYSJ, SIG6, OsSig2B
RRF superfamily, and Uridylate kinase: A0A0N7KJ06, OJ1121_A05.3, Q5JJV9_ORYSJ, Q7X8U6_ORYSJ, Q8L453_ORYSJ, Q8L532_ORYSJ
cysteinyl-tRNA aminoacylation, and Ribonuclease III domain: A0A0N7KGK1, A0A0N7KRW9, A0A0N7KSP1, Q0DLW3_ORYSJ, OsJ_30298, Q5W6V8_ORYSJ
Mixed, incl. Peptidyl-tRNA hydrolase, and Peptide chain release factor 2: A0A0P0W3T1, A0A0P0WQL7, A0A0P0WRT1, Q0J0J0_ORYSJ, Q10MK3_ORYSJ, Q2QM99_ORYSJ, OsJ_03102, OsJ_00257, YCHF1, Q75II2_ORYSJ, Q8GVY3_ORYSJ
Peptide chain release factor 2, and Methyltransferase small domain: A0A0P0WQL7, Q0J0J0_ORYSJ, Q10MK3_ORYSJ, Q2QM99_ORYSJ, Q8GVY3_ORYSJ
Peptidyl-diphthamide metabolic process, and Peptide chain elongation: A0A0P0WJH0, A0A0P0WJU2, A0A0P0WJV4, B9F460_ORYSJ, Q10G12_ORYSJ, Q10L98_ORYSJ, Q53LS8_ORYSJ, Q651U5_ORYSJ, Q6I5S3_ORYSJ, Q6K6C0_ORYSJ, Q7X6X5_ORYSJ
Peptidyl-diphthamide metabolic process, and Peptide chain elongation: A0A0P0WJU2, B9F460_ORYSJ, Q10L98_ORYSJ, Q53LS8_ORYSJ, Q651U5_ORYSJ, Q6I5S3_ORYSJ
Mixed, incl. Strictosidine synthase, and tRNA 3-terminal CCA addition: A0A0P0V705, A0A0P0VSI0, A0A0P0XGE4, A0A0P0XJQ1, A0A0P0XLT0, A0A0P0Y7I6, A0A0P0Y7W0, B9FEC6_ORYSJ, Q0D4Q6_ORYSJ, Q0DNI8_ORYSJ, Q0IW03_ORYSJ, Q0J9I1_ORYSJ, Q10S77_ORYSJ, PNP1, CRSH1, Q6K4V8_ORYSJ, PNP2, Q6Z8S2_ORYSJ, Q7XV96_ORYSJ, Q84Q89_ORYSJ, Q8H3A4_ORYSJ
Mixed, incl. tRNA 3-terminal CCA addition, and Strictosidine synthase: A0A0P0V705, A0A0P0VSI0, A0A0P0XJQ1, A0A0P0XLT0, A0A0P0Y7I6, A0A0P0Y7W0, B9FEC6_ORYSJ, Q0IW03_ORYSJ, Q0J9I1_ORYSJ, Q10S77_ORYSJ, PNP1, Q6K4V8_ORYSJ, PNP2, Q7XV96_ORYSJ, Q84Q89_ORYSJ
Mixed, incl. RNA exonuclease 1-like, exonuclease domain, and tRNA nucleotidyltransferase/poly(A) polymerase, RNA and SrmB- binding domain: A0A0P0Y7W0, B9FEC6_ORYSJ, Q0IW03_ORYSJ, Q0J9I1_ORYSJ, Q6K4V8_ORYSJ, Q7XV96_ORYSJ
tRNA 3-terminal CCA addition, and Dihydrodipicolinate reductase, N-terminus: A0A0P0V705, A0A0P0VSI0, A0A0P0XJQ1, Q10S77_ORYSJ, Q84Q89_ORYSJ
